Organism: Leersia perrieri

Inferred computationally, by protein orthology, from the curated rice pathway; names of forms and residue numbers follow that pathway's proteins.

Steps:

Step 1. Lipoxygenase
Reaction: LINA + O2 => 13-HPOD
Location: cytosol
Where:
  LINA = linoleic acid
  13-HPOD = 13(S)-HPODE

These steps make up the pathway: Divinyl ether biosynthesis II (13-LOX)
Plant Reactome R-LPE-1119566; GO: ether biosynthetic process (GO:1901503)

Parent pathway: Secondary metabolism